MapMan bin: Lipid metabolism > glycerolipid biosynthesis > triacylglycerol > acyl-CoA:diacylglycerol acyltransferase activities
Species: Erigeron canadensis
Database: MapMan bin assignment (PLAZA 5.0)
Identifier: 5.2.3.1
Parent bin: Lipid metabolism > glycerolipid biosynthesis > triacylglycerol
Child terms with annotated genes: Lipid metabolism > glycerolipid biosynthesis > triacylglycerol > acyl-CoA:diacylglycerol acyltransferase activities > acyl-CoA:diacylglycerol acyltransferase (DGAT1) (1); Lipid metabolism > glycerolipid biosynthesis > triacylglycerol > acyl-CoA:diacylglycerol acyltransferase activities > acyl-CoA:diacylglycerol acyltransferase (DGAT2) (2); Lipid metabolism > glycerolipid biosynthesis > triacylglycerol > acyl-CoA:diacylglycerol acyltransferase activities > cytosolic acyl-CoA:diacylglycerol acyltransferase (DGAT3) (1)

Lipid metabolism > glycerolipid biosynthesis > triacylglycerol > acyl-CoA:diacylglycerol acyltransferase activities > acyl-CoA:diacylglycerol acyltransferase (DGAT1) (1):
ECA234G2403

Lipid metabolism > glycerolipid biosynthesis > triacylglycerol > acyl-CoA:diacylglycerol acyltransferase activities > acyl-CoA:diacylglycerol acyltransferase (DGAT2) (2):
ECA232G2274, ECA238G1532

Lipid metabolism > glycerolipid biosynthesis > triacylglycerol > acyl-CoA:diacylglycerol acyltransferase activities > cytosolic acyl-CoA:diacylglycerol acyltransferase (DGAT3) (1):
ECA246G2714
